Pathway: Sulfur metabolism - Agrobacterium leguminum
KEGG pathway aleg00920
Organism: Agrobacterium leguminum (Prokaryotes > Bacteria > Alphaproteobacteria > Agrobacterium)
Projected from a reference pathway through KEGG orthologs, so not all of it need apply to this organism.
Class: Metabolism > Energy metabolism

[Assimilatory sulfate reduction, sulfate => H2S (module M00176, complete in this genome)]
(1) Sulfate <=> Adenylyl sulfate. ATP + Sulfate <=> Diphosphate + Adenylyl sulfate (R00529, EC 2.7.7.4). Catalysed by bifunctional enzyme CysN/CysC: cysN (CFBP4996_25330); sulfate adenylyltransferase subunit 1: cysN (CFBP4996_02405); sulfate adenylyltransferase subunit 2: cysD (CFBP4996_25325), cysD (CFBP4996_02410).
(2) Adenylyl sulfate => 3'-Phosphoadenylyl sulfate. ATP + Adenylyl sulfate <=> ADP + 3'-Phosphoadenylyl sulfate (R00509, EC 2.7.1.25). Catalysed by bifunctional enzyme CysN/CysC: cysN.
(3) 3'-Phosphoadenylyl sulfate => Sulfite. Thioredoxin + 3'-Phosphoadenylyl sulfate <=> Thioredoxin disulfide + Sulfite + Adenosine 3',5'-bisphosphate (R02021, EC 1.8.4.8). Catalysed by phosphoadenosine phosphosulfate reductase: CFBP4996_02415.
(4) Sulfite <=> Hydrogen sulfide. Hydrogen sulfide + 3 NADP+ + 3 H2O <=> Sulfite + 3 NADPH + 3 H+ (R00858, EC 1.8.1.2). Catalysed by sulfite reductase (NADPH) flavoprotein alpha-component: CFBP4996_13680; sulfite reductase (NADPH) hemoprotein beta-component: CFBP4996_05555.

[Cysteine biosynthesis, serine => cysteine (module M00021, complete in this genome)]
(1) L-Serine => O-Acetyl-L-serine. L-Serine + Acetyl-CoA <=> O-Acetyl-L-serine + CoA (R00586, EC 2.3.1.30). Catalysed by serine O-acetyltransferase: cysE (CFBP4996_06200).
(2) O-Acetyl-L-serine + Hydrogen sulfide => L-Cysteine. O-Acetyl-L-serine + Hydrogen sulfide <=> L-Cysteine + Acetate (R00897, EC 2.5.1.47). Catalysed by cysteine synthase: CFBP4996_04425, cysK (CFBP4996_14480).

[Dimethylsulfoniopropionate (DMSP) degradation, demethylation pathway, DMSP => methanethiol (module M00990, partly present)]
(1) S,S-Dimethyl-beta-propiothetin => 3-(Methylthio)propanoate. Reaction R10333. No gene is listed for this step.
(2) 3-(Methylthio)propanoate => 3-(Methylthio)propanoyl-CoA. ATP + 3-(Methylthio)propanoate + CoA <=> AMP + Diphosphate + 3-(Methylthio)propanoyl-CoA (R10820, EC 6.2.1.44). Catalysed by 3-(methylthio)propionyl---CoA ligase: CFBP4996_27585.
(3) 3-(Methylthio)propanoyl-CoA => 3-(Methylthio)acryloyl-CoA. 3-(Methylthio)propanoyl-CoA + Acceptor <=> 3-(Methylthio)acryloyl-CoA + Reduced acceptor (R11130, EC 1.3.99.41). Catalysed by 3-(methylsulfanyl)propanoyl-CoA dehydrogenase: CFBP4996_00665, CFBP4996_01980, CFBP4996_22055.
(4) 3-(Methylthio)acryloyl-CoA => Methanethiol + Acetaldehyde. 3-(Methylthio)acryloyl-CoA + 2 H2O <=> Acetaldehyde + Methanethiol + CoA + CO2 (R10936, EC 4.2.1.155). Catalysed by (methylthio)acryloyl-CoA hydratase: CFBP4996_22065.

[Further reactions]
* 3'-Phosphoadenylyl sulfate => Adenylyl sulfate. 3'-Phosphoadenylyl sulfate + H2O <=> Adenylyl sulfate + Orthophosphate (R00508, EC 3.1.3.7). Catalysed by 3'(2'), 5'-bisphosphate nucleotidase: cysQ (CFBP4996_10510).
* O-Succinyl-L-homoserine + Hydrogen sulfide => Succinate + L-Homocysteine. O-Succinyl-L-homoserine + Hydrogen sulfide <=> L-Homocysteine + Succinate (R01288, EC 2.5.1.-). Catalysed by O-succinylhomoserine sulfhydrylase: CFBP4996_00530.
* Thiosulfate => Sulfite. Thiosulfate + Cyanide ion <=> Sulfite + Thiocyanate (R01931, EC 2.8.1.1). Catalysed by thiosulfate/3-mercaptopyruvate sulfurtransferase: sseA (CFBP4996_04415), CFBP4996_16775.
* L-Homoserine => O-Succinyl-L-homoserine. Succinyl-CoA + L-Homoserine <=> CoA + O-Succinyl-L-homoserine (R01777, EC 2.3.1.46). Catalysed by homoserine O-succinyltransferase/O-acetyltransferase: metA (CFBP4996_12415).
* Alkanesulfonate => Sulfite. Alkanesulfonate + Reduced FMN + Oxygen <=> Aldehyde + FMN + Sulfite + H2O (R07210, EC 1.14.14.5). Catalysed by FMN reductase: msuE (CFBP4996_20915); alkanesulfonate monooxygenase: CFBP4996_15785, ssuD (CFBP4996_16760), CFBP4996_16785, CFBP4996_22370.
* Dimethyl sulfone => Methanesulfonic acid. Dimethyl sulfone + 2 Reduced FMN + 2 Oxygen <=> Methanesulfonic acid + Formaldehyde + 2 FMN + 2 H2O (R10203, EC 1.14.14.35). Catalysed by dimethylsulfone monooxygenase: sfnG (CFBP4996_20920).
* Methanesulfonic acid => Sulfite. Methanesulfonic acid + Reduced FMN + Oxygen <=> FMN + Sulfite + H2O + Formaldehyde (R10206, EC 1.14.14.34, 1.14.14.5). Catalysed by FMN reductase: msuE; alkanesulfonate monooxygenase: CFBP4996_15785, ssuD, CFBP4996_16785, CFBP4996_22370.

[Other genes on the map]
* cysP (CFBP4996_17140): thiosulfate ABC transporter substrate-binding protein CysP [K02048]
* CFBP4996_02425: sulfate ABC transporter substrate-binding protein [K23163]
* cysT (CFBP4996_02430): sulfate ABC transporter permease subunit CysT [K02046]
* cysT (CFBP4996_17135): sulfate ABC transporter permease subunit CysT [K02046]
* cysW (CFBP4996_02435): sulfate ABC transporter permease subunit CysW [K02047]
* cysW (CFBP4996_17130): sulfate ABC transporter permease subunit CysW [K02047]
* CFBP4996_02440: sulfate/molybdate ABC transporter ATP-binding protein [K02045; EC 7.3.2.3]
* CFBP4996_17125: sulfate/molybdate ABC transporter ATP-binding protein [K02045; EC 7.3.2.3]
* CFBP4996_07735: aliphatic sulfonate ABC transporter substrate-binding protein [K15553]
* CFBP4996_14730: aliphatic sulfonate ABC transporter substrate-binding protein [K15553]
* CFBP4996_15790: ABC transporter substrate-binding protein [K15553]
* CFBP4996_20880: ABC transporter substrate-binding protein [K15553]
* CFBP4996_21840: aliphatic sulfonate ABC transporter substrate-binding protein [K15553]
* CFBP4996_14735: ABC transporter permease [K15554]
* CFBP4996_20890: ABC transporter permease [K15554]
* CFBP4996_21845: ABC transporter permease subunit [K15554]
* CFBP4996_14740: ABC transporter ATP-binding protein [K15555; EC 7.6.2.14]
* CFBP4996_20885: ABC transporter ATP-binding protein [K15555; EC 7.6.2.14]
* CFBP4996_21850: ATP-binding cassette domain-containing protein [K15555; EC 7.6.2.14]

[Modules complete in this genome]
* Cysteine biosynthesis, serine => cysteine (M00021)
* Assimilatory sulfate reduction, sulfate => H2S (M00176)
